Polypeptide chain elongation in Flavipsychrobacter stenotrophus

Class: Protein biosynthesis. Proteins placed by automatic annotation (unreviewed entries).

Other members. Genes: efp (CJD36_021570, A0A2S7SQU9)
